Proline biosynthesis in Hymenobacter swuensis DY53

Genome GCF_000576555.1 (Bacteroidota); 1 of 4 orthologous groups present.

- ProC, Pyrroline-5-carboxylate reductase (COG0345; EC 1.5.1.2): HSW_RS10965 (WP_044004546.1, 267 aa)
  (1) L-proline + NAD(+) = (S)-1-pyrroline-5-carboxylate + NADH + 2 H(+). (2) L-proline + NADP(+) = (S)-1-pyrroline-5-carboxylate + NADPH + 2 H(+)
Not found in this genome: ProB (COG0263), ProA (COG0014), OCDMu (COG2423)
